IMP biosynthesis via salvage pathway in Mycoplasmopsis verecunda

Class: Purine metabolism. Proteins placed by automatic annotation (unreviewed entries).

Sub-pathway: IMP from hypoxanthine
Step 1 of 1: hypoxanthine phosphoribosyltransferase (EC 2.4.2.8). Genes: SAMN02745154_00385 (A0A1T4LA49)
  GMP + diphosphate = guanine + 5-phospho-alpha-D-ribose 1-diphosphate [RHEA:25424]
  IMP + diphosphate = hypoxanthine + 5-phospho-alpha-D-ribose 1-diphosphate [RHEA:17973]
